Histidine metabolism in Dechloromonas denitrificans ATCC BAA 841
Subsystem of EMBL GEMs Dechloromonas denitrificans ATCC BAA 841, a genome-scale metabolic model of Dechloromonas denitrificans ATCC BAA 841. It holds 11 reactions and 12 genes.
The model file names no subsystems; reactions are grouped by the subsystem or pathway that their identifiers have in BiGG, VMH, KEGG or MetaCyc, so a group may be only a fragment of its pathway.

1. Allantoate amidinohydrolase  reversible, EC 3.5.3.4
   Allantoate + H2O <-> (-)-Ureidoglycolate + Urea  (cytosol)
   Genes: WP_066881840.1

2. Phosphoribosylpyrophosphate synthetase, EC 2.7.6.1
   ATP + Alpha-D-Ribose 5-phosphate <-> AMP + H+ + 5-Phospho-alpha-D-ribose 1-diphosphate  (cytosol)
   Genes: WP_066887402.1

3. ATP phosphoribosyltransferase, EC 2.4.2.17
   ATP + 5-Phospho-alpha-D-ribose 1-diphosphate -> Diphosphate + 1-(5-Phosphoribosyl)-ATP  (cytosol)
   Genes: WP_066882058.1

4. Phosphoribosyl-ATP pyrophosphatase, EC 3.6.1.31
   H2O + 1-(5-Phosphoribosyl)-ATP -> H+ + Diphosphate + 1-(5-Phosphoribosyl)-AMP  (cytosol)
   Genes: WP_066882078.1

5. Phosphoribosyl-AMP cyclohydrolase, EC 3.5.4.19
   H2O + 1-(5-Phosphoribosyl)-AMP -> 1-(5-Phosphoribosyl)-5-[(5-phosphoribosylamino)methylideneamino]imidazole-4-carboxamide  (cytosol)
   Genes: WP_066882076.1

6. 1-(5-phosphoribosyl)-5-[(5-phosphoribosylamino)methylideneamino)imidazole-4-carboxamide isomerase, EC 5.3.1.16
   1-(5-Phosphoribosyl)-5-[(5-phosphoribosylamino)methylideneamino]imidazole-4-carboxamide <-> 5-[(5-phospho-1-deoxyribulos-1-ylamino)methylideneamino]-1-(5-phosphoribosyl)imidazole-4-carboxamide  (cytosol)
   Genes: WP_066882072.1

7. Imidazole-glycerol-3-phosphate synthase, EC 4.1.3.-
   L-Glutamine + 5-[(5-phospho-1-deoxyribulos-1-ylamino)methylideneamino]-1-(5-phosphoribosyl)imidazole-4-carboxamide -> 5-Amino-1-(5-Phospho-D-ribosyl)imidazole-4-carboxamide + D-erythro-1-(Imidazol-4-yl)glycerol 3-phosphate + L-Glutamate + H+  (cytosol)
   Genes: WP_066882074.1 and WP_083518269.1

8. Imidazoleglycerol-phosphate dehydratase, EC 4.2.1.19
   D-erythro-1-(Imidazol-4-yl)glycerol 3-phosphate -> H2O + 3-(Imidazol-4-yl)-2-oxopropyl phosphate  (cytosol)
   Genes: WP_066882070.1

9. Histidinol-phosphate transaminase, EC 2.6.1.9
   L-Glutamate + 3-(Imidazol-4-yl)-2-oxopropyl phosphate -> 2-Oxoglutarate + L-Histidinol phosphate  (cytosol)
   Genes: WP_066882068.1

10. Histidinol-phosphatase, EC 3.1.3.15
   H2O + L-Histidinol phosphate -> L-Histidinol + Phosphate  (cytosol)
   Genes: WP_066885192.1

11. Histidinol dehydrogenase, EC 1.1.1.23
   H2O + L-Histidinol + 2 NAD+ -> 3 H+ + L-Histidine + 2 NADH  (cytosol)
   Genes: WP_066882060.1